Pathway: Nitrogen metabolism - Aquicella siphonis
KEGG pathway asip00910
Organism: Aquicella siphonis (Prokaryotes > Bacteria > other Gammaproteobacteria > Aquicella)
The steps and any description are KEGG's general ones. This genome's genes are matched to them by orthology.
Class: Metabolism > Energy metabolism

Reactions
* Nitric oxide => Nitrous oxide. 2 Nitric oxide + 2 Ferrocytochrome c + 2 H+ <=> Nitrous oxide + 2 Ferricytochrome c + H2O (R00294, EC 1.7.2.5). Catalysed by nitric oxide reductase subunit B: norB (AQUSIP_23070).
* Ammonia => L-Glutamine. ATP + L-Glutamate + Ammonia <=> ADP + Orthophosphate + L-Glutamine (R00253, EC 6.3.1.2). Catalysed by glutamine synthetase: glnA (AQUSIP_19000).
* L-Glutamate <=> Ammonia. L-Glutamate + NAD+ + H2O <=> 2-Oxoglutarate + Ammonia + NADH + H+ (R00243, EC 1.4.1.2). Catalysed by glutamate dehydrogenase: gdhB_2 (AQUSIP_22010), gdhB_1 (AQUSIP_11630).
* CO2 => HCO3-. HCO3- + H+ <=> CO2 + H2O (R10092, EC 4.2.1.1). Catalysed by carbonic anhydrase: dauA_2 (AQUSIP_11000), icfA (AQUSIP_25880); carbonic anhydrase: cah (AQUSIP_19740).
* 2-Nitropropane => Nitrite. Ethylnitronate + Oxygen + Reduced FMN <=> Acetaldehyde + Nitrite + FMN + H2O (R00025, EC 1.13.12.16). Catalysed by nitronate monooxygenase: AQUSIP_25340.
